One subsystem of AGORA2 Erysipelatoclostridium ramosum ERR1203924, a genome-scale metabolic model of Erysipelatoclostridium ramosum ERR1203924, version 2.01: 40 reactions and 31 genes.

- AMP + ATP <-> 2 ADP in the cytosol. Adenylate Kinase (EC 2.7.4.3), encoded by ERR1203924.contigs.RAST.CDS.2791.
- ATP -> 3,5-cyclic AMP(1-) + Diphosphate in the cytosol. Adenylate Cyclase (EC 4.6.1.1), encoded by ERR1203924.contigs.RAST.CDS.989 or ERR1203924.contigs.RAST.CDS.989.
- ADPribose + H2O -> AMP + 2 H+ + alpha-D-Ribose 5-phosphate in the cytosol. ADPribose Diphosphatase (EC 3.6.1.13), encoded by ERR1203924.contigs.RAST.CDS.2505 or ERR1203924.contigs.RAST.CDS.1635.
- L-aspartate + GTP + IMP -> N6-(1,2-Dicarboxyethyl)-AMP + GDP + 2 H+ + phosphate in the cytosol. Adenylosuccinate Synthase (EC 6.3.4.4), encoded by ERR1203924.contigs.RAST.CDS.2393.
- H2O + adenosine 3,5-bismonophosphate(4-) -> AMP + phosphate in the cytosol. 3, 5-Bisphosphate Nucleotidase (EC 3.1.3.7, 3.1.3.97), no gene assigned.
- ATP + Cytidine -> ADP + CMP + H+ in the cytosol. ATPcytidine 5-Phosphotransferase (EC 2.7.1.213, 2.7.1.48), encoded by ERR1203924.contigs.RAST.CDS.1620 or ERR1203924.contigs.RAST.CDS.3062.
- Cytidine + GTP -> CMP + GDP + H+ in the cytosol. cytidine kinase (GTP) (EC 2.7.1.213, 2.7.1.48), encoded by ERR1203924.contigs.RAST.CDS.1620 or ERR1203924.contigs.RAST.CDS.3062.
- Cytidine + ITP(3-) -> CMP + H+ + IDP(3-) in the cytosol. ITPcytidine 5-phosphotransferase (EC 2.7.4.14), encoded by ERR1203924.contigs.RAST.CDS.1959 or ERR1203924.contigs.RAST.CDS.1723 or ERR1203924.contigs.RAST.CDS.2641.
- ATP + CMP <-> ADP + CDP in the cytosol. Cytidylate Kinase (CMP) (EC 2.7.4.14, 2.7.4.25), encoded by ERR1203924.contigs.RAST.CDS.2641 or ERR1203924.contigs.RAST.CDS.1723 or ERR1203924.contigs.RAST.CDS.1959.
- ATP + CDP <-> ADP + CTP in the cytosol. Nucleoside-Diphosphate Kinase (ATP:CDP) (EC 2.7.4.6), no gene assigned.
- CTP + Reduced thioredoxin -> dCTP + H2O + Oxidized thioredoxin in the cytosol. ribonucleoside-triphosphate reductase (CTP) (EC 1.17.4.2), encoded by ERR1203924.contigs.RAST.CDS.3316 or ERR1203924.contigs.RAST.CDS.1875 or ERR1203924.contigs.RAST.CDS.453 or ERR1203924.contigs.RAST.CDS.1876.
- CDP + Reduced thioredoxin -> dCDP + H2O + Oxidized thioredoxin in the cytosol. Ribonucleoside-Diphosphate Reductase (CDP) (EC 1.17.4.1), encoded by ERR1203924.contigs.RAST.CDS.864 or (ERR1203924.contigs.RAST.CDS.2343 and unknown genes or ERR1203924.contigs.RAST.CDS.863.
- ATP + dCMP <-> ADP + dCDP in the cytosol. Cytidylate Kinase (dCMP) (EC 2.7.4.13, 2.7.4.14, 2.7.4.25), encoded by ERR1203924.contigs.RAST.CDS.1959 or ERR1203924.contigs.RAST.CDS.1723 or ERR1203924.contigs.RAST.CDS.2641.
- ATP + dGMP <-> ADP + dGDP in the cytosol. Deoxyguanylate Kinase (dGMP:ATP) (EC 2.7.4.12, 2.7.4.13, 2.7.4.8), encoded by ERR1203924.contigs.RAST.CDS.942.
- ATP + Deoxyuridine -> ADP + dUMP + H+ in the cytosol. Deoxyuridine Kinase (ATP:Deoxyuridine) (EC 2.7.1.145, 2.7.1.21), encoded by ERR1203924.contigs.RAST.CDS.1908.
- dUMP + 5,10-Methylenetetrahydrofolate -> 7,8-Dihydrofolate + dTMP in the cytosol. Thymidylate Synthase (EC 2.1.1.45), encoded by ERR1203924.contigs.RAST.CDS.1656.
- ATP + dTMP -> ADP + dTDP in the cytosol. DTMP Kinase (EC 2.7.4.12, 2.7.4.13, 2.7.4.9), encoded by ERR1203924.contigs.RAST.CDS.1303.
- ATP + dTDP <-> ADP + dTTP in the cytosol. Nucleoside-Diphosphate Kinase (ATP:dTDP) (EC 2.7.4.6), no gene assigned.
- Deoxyuridine + phosphate <-> 2-Deoxy-D-ribose 1-phosphate + uracil in the cytosol. Deoxyuridine Phosphorylase (EC 2.4.2.1, 2.4.2.2, 2.4.2.3, 2.4.2.4), encoded by (ERR1203924.contigs.RAST.CDS.631 or ERR1203924.contigs.RAST.CDS.132) or ERR1203924.contigs.RAST.CDS.3362.
- H2O + IMP + NAD+ -> H+ + NADH + Xanthosine 5-phosphate in the cytosol. IMP Dehydrogenase (EC 1.1.1.205), encoded by ERR1203924.contigs.RAST.CDS.355.
- ATP + L-glutamine + H2O + Xanthosine 5-phosphate -> AMP + L-glutamate + GMP + 2 H+ + Diphosphate in the cytosol. GMP Synthase (EC 6.3.5.2), encoded by ERR1203924.contigs.RAST.CDS.2394.
- ATP + GMP <-> ADP + GDP in the cytosol. Guanylate Kinase (GMP:ATP) (EC 2.7.4.8), encoded by ERR1203924.contigs.RAST.CDS.942.
- dATP + GMP <-> dADP + GDP in the cytosol. guanylate kinase (GMPdATP) (EC 2.7.4.8), encoded by ERR1203924.contigs.RAST.CDS.942.
- ATP + dAMP(2-) <-> ADP + dADP in the cytosol. ATP:AMP Phosphotransferase Ec:2.7.4.11, encoded by ERR1203924.contigs.RAST.CDS.2791.
- ATP + GDP <-> ADP + GTP in the cytosol. Nucleoside-Diphosphate Kinase (ATP:GDP) (EC 2.7.4.6), no gene assigned.
- ATP + UDP <-> ADP + UTP in the cytosol. Nucleoside-Diphosphate Kinase (ATP:UDP) (EC 2.7.4.6), no gene assigned.
- ATP + Ammonium + UTP -> ADP + CTP + 2 H+ + phosphate in the cytosol. CTP Synthase (NH3) (EC 6.3.4.2), encoded by ERR1203924.contigs.RAST.CDS.2902.
- Cytidine + UTP -> CMP + H+ + UDP in the cytosol. UTPcytidine 5-phosphotransferase (EC 2.7.1.48), encoded by ERR1203924.contigs.RAST.CDS.1620 or ERR1203924.contigs.RAST.CDS.3062.
- Reduced thioredoxin + UTP -> dUTP + H2O + Oxidized thioredoxin in the cytosol. ribonucleoside-triphosphate reductase (UTP) (EC 1.17.4.2), encoded by ERR1203924.contigs.RAST.CDS.3316 or ERR1203924.contigs.RAST.CDS.1876 or ERR1203924.contigs.RAST.CDS.1875 or ERR1203924.contigs.RAST.CDS.453.
- Adenosine + phosphate <-> Adenine + alpha-D-Ribose 1-phosphate in the cytosol. Purine-Nucleoside Phosphorylase (Adenosine) (EC 2.4.2.1), encoded by ERR1203924.contigs.RAST.CDS.132 or ERR1203924.contigs.RAST.CDS.631.
- phosphate + xanthosine <-> alpha-D-Ribose 1-phosphate + Xanthine in the cytosol. Purine-Nucleoside Phosphorylase (Xanthosine) (EC 2.4.2.-, 2.4.2.1), encoded by ERR1203924.contigs.RAST.CDS.132 or ERR1203924.contigs.RAST.CDS.631.
- ADP + Reduced thioredoxin -> dADP + H2O + Oxidized thioredoxin in the cytosol. Ribonucleoside-Diphosphate Reductase (ADP) (EC 1.17.4.1), encoded by ERR1203924.contigs.RAST.CDS.864 or (ERR1203924.contigs.RAST.CDS.2343 and unknown genes or ERR1203924.contigs.RAST.CDS.863.
- GDP + Reduced thioredoxin -> dGDP + H2O + Oxidized thioredoxin in the cytosol. Ribonucleoside-Diphosphate Reductase (GDP) (EC 1.17.4.1), encoded by ERR1203924.contigs.RAST.CDS.864 or (ERR1203924.contigs.RAST.CDS.2343 and unknown genes or ERR1203924.contigs.RAST.CDS.863.
- Reduced thioredoxin + UDP -> dUDP + H2O + Oxidized thioredoxin in the cytosol. Ribonucleoside-Diphosphate Reductase (UDP) (EC 1.17.4.1), encoded by ERR1203924.contigs.RAST.CDS.864 or unknown genes and ERR1203924.contigs.RAST.CDS.2343) or ERR1203924.contigs.RAST.CDS.863.
- ATP + Reduced thioredoxin -> dATP + H2O + Oxidized thioredoxin in the cytosol. ribonucleoside-triphosphate reductase (ATP) (EC 1.17.4.2), encoded by ERR1203924.contigs.RAST.CDS.3316 or ERR1203924.contigs.RAST.CDS.1876 or ERR1203924.contigs.RAST.CDS.453 or ERR1203924.contigs.RAST.CDS.1875.
- GTP + Reduced thioredoxin -> dGTP + H2O + Oxidized thioredoxin in the cytosol. ribonucleoside-triphosphate reductase (GTP) (EC 1.17.4.2), encoded by ERR1203924.contigs.RAST.CDS.3316 or ERR1203924.contigs.RAST.CDS.1876 or ERR1203924.contigs.RAST.CDS.453 or ERR1203924.contigs.RAST.CDS.1875.
- dGTP + H2O -> Deoxyguanosine + triphosphate(5-) in the cytosol. Nucleoside triphosphate tripolyhydrolase (EC 3.1.5.1), encoded by ERR1203924.contigs.RAST.CDS.73 or ERR1203924.contigs.RAST.CDS.3467 or ERR1203924.contigs.RAST.CDS.134 or ERR1203924.contigs.RAST.CDS.2545.
- AMP + triphosphate(5-) <-> ADP + Diphosphate in the cytosol. adenylate kinase (Inorganic triphosphate) (EC 2.7.4.3), encoded by ERR1203924.contigs.RAST.CDS.2791.
- ATP + Thymidine -> ADP + dTMP + H+ in the cytosol. Thymidine Kinase (ATP:Thymidine) (EC 2.7.1.145, 2.7.1.21), encoded by ERR1203924.contigs.RAST.CDS.1908.
- ATP + UMP <-> ADP + UDP in the cytosol. UMP Kinase (EC 2.7.4.14, 2.7.4.22, 2.7.4.4), no gene assigned.

Genes: ERR1203924.contigs.RAST.CDS.2791, ERR1203924.contigs.RAST.CDS.989, ERR1203924.contigs.RAST.CDS.2505, ERR1203924.contigs.RAST.CDS.1635, ERR1203924.contigs.RAST.CDS.2393, ERR1203924.contigs.RAST.CDS.2902, ERR1203924.contigs.RAST.CDS.1620, ERR1203924.contigs.RAST.CDS.3062, ERR1203924.contigs.RAST.CDS.1959, ERR1203924.contigs.RAST.CDS.1723, ERR1203924.contigs.RAST.CDS.2641, ERR1203924.contigs.RAST.CDS.942, ERR1203924.contigs.RAST.CDS.1303, ERR1203924.contigs.RAST.CDS.1908, ERR1203924.contigs.RAST.CDS.631, ERR1203924.contigs.RAST.CDS.132, ERR1203924.contigs.RAST.CDS.3362, ERR1203924.contigs.RAST.CDS.2394, ERR1203924.contigs.RAST.CDS.355, ERR1203924.contigs.RAST.CDS.73, ERR1203924.contigs.RAST.CDS.3467, ERR1203924.contigs.RAST.CDS.134, ERR1203924.contigs.RAST.CDS.2545, ERR1203924.contigs.RAST.CDS.864, ERR1203924.contigs.RAST.CDS.2343, ERR1203924.contigs.RAST.CDS.863, ERR1203924.contigs.RAST.CDS.3316, ERR1203924.contigs.RAST.CDS.1876, ERR1203924.contigs.RAST.CDS.453, ERR1203924.contigs.RAST.CDS.1875, ERR1203924.contigs.RAST.CDS.1656

Subsystem: Nucleotide interconversion